L-lysine degradation via saccharopine pathway in Mycena sanguinolenta

Class: Amino-acid degradation. Proteins placed by automatic annotation (unreviewed entries).

Other members. Genes: MSAN_01927600 (A0A8H6XMJ7)
